RNA biosynthesis > transcriptional regulation > transcriptional repression > transcriptional co-repressor (TPL/TPR)
Coffea canephora, MapMan bin assignment (PLAZA 5.0)

Identifier: 15.5.51.1
Parent bin: RNA biosynthesis > transcriptional regulation > transcriptional repression

Genes assigned to this bin (5):
- Cc02_g34530
- Cc04_g04420
- Cc04_g04670
- Cc06_g08170
- Cc08_g04090
